1,6-anhydro-N-acetylmuramate degradation in Affinirhizobium straminoryzae

Class: Amino-sugar metabolism. Proteins placed by automatic annotation (unreviewed entries).

Member: anhydro-N-acetylmuramic acid kinase (EC 2.7.1.170). Genes: anmK (FNA46_06505, A0A549TE68)
  1,6-anhydro-N-acetyl-beta-muramate + ATP + H2O = N-acetyl-D-muramate 6-phosphate + ADP + H(+) [RHEA:24952]
Member: N-acetylmuramic acid 6-phosphate etherase (EC 4.2.1.126). Genes: murQ (FNA46_06475, A0A549TE59)
  N-acetyl-D-muramate 6-phosphate + H2O = N-acetyl-D-glucosamine 6-phosphate + (R)-lactate [RHEA:26410]
